Adenosylcobalamin biosynthesis in Mycolicibacterium chubuense

Class: Cofactor biosynthesis. Proteins placed by automatic annotation (unreviewed entries).

Sub-pathway: cob(II)yrinate a,c-diamide from precorrin-2 (aerobic route)
Step 9 of 10: hydrogenobyrinic acid a,c-diamide synthase (glutamine-hydrolyzing) (EC 6.3.5.9). Genes: cobB_2 (MCHUDSM44219_01125, A0A0J6WPU2)
  hydrogenobyrinate + 2 L-glutamine + 2 ATP + 2 H2O = hydrogenobyrinate a,c-diamide + 2 L-glutamate + 2 ADP + 2 phosphate + 2 H(+) [RHEA:12544]

Sub-pathway: adenosylcobalamin from cob(II)yrinate a,c-diamide
Step 2 of 7: corrinoid adenosyltransferase (EC 2.5.1.17). Genes: MCHUDSM44219_02272 (A0A0J6Z685)
  2 cob(II)yrinate a,c diamide + reduced [electron-transfer flavoprotein] + 2 ATP = 2 adenosylcob(III)yrinate a,c-diamide + 2 triphosphate + oxidized [electron-transfer flavoprotein] + 3 H(+) [RHEA:11528]
  2 cob(II)alamin + reduced [electron-transfer flavoprotein] + 2 ATP = 2 adenosylcob(III)alamin + 2 triphosphate + oxidized [electron-transfer flavoprotein] + 3 H(+) [RHEA:28671]
Step 5 of 7: adenosylcobinamide-phosphate guanylyltransferase (EC 2.7.7.62); adenosylcobinamide kinase (EC 2.7.1.156). Genes: cobU (MCHUDSM44219_04834, A0A0J6YI42)
  adenosylcob(III)inamide phosphate + GTP + H(+) = adenosylcob(III)inamide-GDP + diphosphate [RHEA:22712]
  adenosylcob(III)inamide + ATP = adenosylcob(III)inamide phosphate + ADP + H(+) [RHEA:15769]
  adenosylcob(III)inamide + GTP = adenosylcob(III)inamide phosphate + GDP + H(+) [RHEA:15765]
Step 7 of 7: adenosylcobinamide-GDP ribazoletransferase (EC 2.7.8.26). Genes: cobS (MCHUDSM44219_03153, A0A0J6YYP4)
  alpha-ribazole 5'-phosphate + adenosylcob(III)inamide-GDP = adenosylcob(III)alamin 5'-phosphate + GMP + H(+) [RHEA:23560]
  alpha-ribazole + adenosylcob(III)inamide-GDP = adenosylcob(III)alamin + GMP + H(+) [RHEA:16049]

Not placed at a step:
Other members. Genes: cobK (MCHUDSM44219_04833, A0A0J6VND4), cobQ_1 (MCHUDSM44219_04832, A0A0J6VQU6), cobM (MCHUDSM44219_04836, A0A0J6VSU7), cbiB (MCHUDSM44219_03194, A0A0J6W7D9), cobL (MCHUDSM44219_00197, A0A0J6WN60), cobH (MCHUDSM44219_00200, A0A0J6WRR2), cobI (MCHUDSM44219_00199, A0A0J6WSS8)
